Lipoic acid metabolism - Mogibacterium diversum
KEGG pathway mdv00785
Organism: Mogibacterium diversum (Prokaryotes > Bacteria > Clostridia > Mogibacterium)
Projected from a reference pathway through KEGG orthologs, so not all of it need apply to this organism.
Class: Metabolism > Metabolism of cofactors and vitamins

[Glycine cleavage system (module M00621, complete in this genome)]
(1) Glycine + Lipoylprotein <=> [Protein]-S8-aminomethyldihydrolipoyllysine + CO2 (R03425, EC 1.4.4.2). Catalysed by glycine cleavage system P protein (glycine dehydrogenase) subunit 1: C5Q96_07240; glycine cleavage system P protein (glycine dehydrogenase) subunit 2: C5Q96_07245.
(2) [Protein]-S8-aminomethyldihydrolipoyllysine + Tetrahydrofolate <=> Dihydrolipoylprotein + 5,10-Methylenetetrahydrofolate + Ammonia (R04125, EC 2.1.2.10). Catalysed by glycine cleavage system T protein (aminomethyltransferase): gcvT (C5Q96_07230).
(3) Dihydrolipoylprotein <=> Lipoylprotein. Dihydrolipoylprotein + NAD+ <=> Lipoylprotein + NADH + H+ (R03815, EC 1.8.1.4). Catalysed by dihydrolipoyl dehydrogenase: lpdA (C5Q96_07255).
(4) From the substrate of step 2: Glycine + Tetrahydrofolate => Ammonia + 5,10-Methylenetetrahydrofolate. Glycine + Tetrahydrofolate + NAD+ <=> 5,10-Methylenetetrahydrofolate + Ammonia + CO2 + NADH + H+ (R01221, EC 1.4.1.27). Catalysed by glycine cleavage system P protein (glycine dehydrogenase) subunit 1: C5Q96_07240; glycine cleavage system P protein (glycine dehydrogenase) subunit 2: C5Q96_07245; dihydrolipoyl dehydrogenase: lpdA; glycine cleavage system T protein (aminomethyltransferase): gcvT; glycine cleavage system H protein: gcvH (C5Q96_07235).

[Further reactions]
- Enzyme N6-(dihydrolipoyl)lysine <=> Enzyme N6-(lipoyl)lysine. Enzyme N6-(dihydrolipoyl)lysine + NAD+ <=> Enzyme N6-(lipoyl)lysine + NADH + H+ (R07618, EC 1.8.1.4). Catalysed by dihydrolipoyl dehydrogenase: lpdA.
- (R)-Lipoate => Lipoyl-AMP. ATP + (R)-Lipoate <=> Diphosphate + Lipoyl-AMP (R07770, EC 6.3.1.20). Catalysed by lipoate---protein ligase: C5Q96_07250.
- Octanoic acid => [Lipoyl-carrier protein E2]-N6-octanoyl-L-lysine. ATP + Octanoic acid + Lipoyl-carrier protein E2 <=> [Lipoyl-carrier protein E2]-N6-octanoyl-L-lysine + AMP + Diphosphate (R12429, EC 6.3.1.20). Catalysed by lipoate---protein ligase: C5Q96_07250.
- (R)-Lipoate => Lipoylprotein. ATP + (R)-Lipoate + Glycine cleavage system H <=> Lipoylprotein + AMP + Diphosphate (R12433, EC 6.3.1.20). Catalysed by lipoate---protein ligase: C5Q96_07250.
- Dihydrolipoate => Dihydrolipoyl-AMP. ATP + Dihydrolipoate <=> Dihydrolipoyl-AMP + Diphosphate (R12434). Catalysed by lipoate---protein ligase: C5Q96_07250.
- (R)-Lipoate => Enzyme N6-(lipoyl)lysine. ATP + (R)-Lipoate + Lipoyl-carrier protein E2 <=> Enzyme N6-(lipoyl)lysine + AMP + Diphosphate (R12449, EC 6.3.1.20). Catalysed by lipoate---protein ligase: C5Q96_07250.

[Modules complete in this genome]
- Glycine cleavage system (M00621)
- Pyruvate oxidation, pyruvate => acetyl-CoA (M00307)
